A KEGG organism pathway
Organism: Mycolicibacterium smegmatis MC2 155 (Prokaryotes > Bacteria > Actinomycetota > Mycolicibacterium)
Projected from a reference pathway through KEGG orthologs, so not all of it need apply to this organism.

Interactions and regulation (reference wiring, genes placed by orthology):
- D-Ribose activates MSMEI_1335 [rbsB] group (MSMEI_1335 [rbsB], MSMEI_3018 [rbsB], MSMEI_3515 [rbsB], MSMEI_3516 [rbsB], MSMEI_4074 [rbsB]).

Genes:
- MSMEI_1335: Putative ribose ABC transporter, periplasmic D-ribose-bindingprotein [K10439]
- MSMEI_3018: Periplasmic binding protein/LacI transcriptional regulator [K10439]
- MSMEI_3515: ABC transporter, carbohydrate uptake transporter-2 (CUT2) family, periplasmic sugar-binding protein [K10439]
- MSMEI_3516: Periplasmic binding protein/LacI transcriptional regulator [K10439]
- MSMEI_4074: D-ribose-binding periplasmic protein [K10439]
- MSMEI_5397: CheB methylesterase [K03412; EC 3.1.1.61, 3.5.1.44]
- MSMEI_5398: CheB methylesterase [K03412; EC 3.1.1.61, 3.5.1.44]
- MSMEI_5400: hypothetical protein [K00575; EC 2.1.1.80]

This pathway is Bacterial chemotaxis - Mycolicibacterium smegmatis MC2 155.
KEGG pathway msg02030
Class: Cellular Processes > Cell motility

Chemotaxis is the process by which cells sense chemical gradients in their environment and then move towards more favorable conditions. In chemotaxis, events at the receptors control autophosphorylation of the CheA histidine kinase, and the phosphohistidine is the substrate for the response regulator CheY, which catalyzes the transfer of the phosphoryl group to a conserved aspartate. The resulting CheY-P can interact with the switch mechanism in the motor. This interaction causes a change in behavior, such as in direction or speed of rotation of flagella.
